# Biosynthesis of type II polyketide backbone - Blautia wexlerae
KEGG pathway bwx01056
Organism: Blautia wexlerae (Prokaryotes > Bacteria > Clostridia > Blautia)
Projected from a reference pathway through KEGG orthologs, so not all of it need apply to this organism.
Class: Metabolism > Metabolism of terpenoids and polyketides

Reactions
- Malonyl-CoA => 3,5,7,9,11,13,15-Heptaoxo-hexadecanoyl-[acp]. 8 Malonyl-CoA + Acyl-carrier protein <=> 3,5,7,9,11,13,15-Heptaoxo-hexadecanoyl-[acp] + 8 CO2 + 8 CoA (R09258, EC 2.3.1.-). Catalysed by minimal PKS ketosynthase (KS/KS alpha): NQ550_10275.
- 3,5,7,9,11,13,15-Heptaoxo-hexadecanoyl-[acp] <=> 7,9,12-Octaketide intermediate 1 (R09259). Catalysed by minimal PKS ketosynthase (KS/KS alpha): NQ550_10275.
- Malonamoyl-[acyl-carrier protein] + Malonyl-CoA => 18-Carbamoyl-3,5,7,9,11,13,15,17-octaoxooctadecanoyl-[acp]. Malonamoyl-[acyl-carrier protein] + 8 Malonyl-CoA <=> 18-Carbamoyl-3,5,7,9,11,13,15,17-octaoxooctadecanoyl-[acp] + 8 CO2 + 8 CoA (R11516, EC 2.3.1.260). Catalysed by minimal PKS ketosynthase (KS/KS alpha): NQ550_10275.
- Malonyl-CoA => 3,5,7,9,11,13,15,17,19-Nonaoxo-eicosanoyl-[acp]. 10 Malonyl-CoA + Acyl-carrier protein <=> 3,5,7,9,11,13,15,17,19-Nonaoxo-eicosanoyl-[acp] + 10 CO2 + 10 CoA (R06643, EC 2.3.1.235, 2.3.1.-). Catalysed by minimal PKS ketosynthase (KS/KS alpha): NQ550_10275.
- Acetyl-CoA + Malonyl-CoA => 3,5,7,9,11,13,15-Heptaoxo-hexadecanoyl-[acp]. Acetyl-CoA + 7 Malonyl-CoA + Acyl-carrier protein <=> 3,5,7,9,11,13,15-Heptaoxo-hexadecanoyl-[acp] + 7 CO2 + 7 CoA (R06635, EC 2.3.1.-). Catalysed by minimal PKS ketosynthase (KS/KS alpha): NQ550_10275.
- Butanoyl-CoA + Malonyl-CoA => 3,5,7,9,11,13,15-Heptaoxo-octadecanoyl-[acp]. Butanoyl-CoA + 7 Malonyl-CoA + Acyl-carrier protein <=> 3,5,7,9,11,13,15-Heptaoxo-octadecanoyl-[acp] + 7 CO2 + 7 CoA (R06637, EC 2.3.1.-). Catalysed by minimal PKS ketosynthase (KS/KS alpha): NQ550_10275.
- Malonyl-CoA + Propanoyl-CoA => 3,5,7,9,11,13,15,17,19-Nonaoxo-henicosanoyl-[acp]. Propanoyl-CoA + 9 Malonyl-CoA + Acyl-carrier protein <=> 3,5,7,9,11,13,15,17,19-Nonaoxo-henicosanoyl-[acp] + 9 CO2 + 9 CoA (R06644, EC 2.3.1.-). Catalysed by minimal PKS ketosynthase (KS/KS alpha): NQ550_10275.
- Butanoyl-CoA + Malonyl-CoA => 3,5,7,9,11,13,15,17,19-Nonaoxo-docosanoyl-[acp]. Butanoyl-CoA + 9 Malonyl-CoA + Acyl-carrier protein <=> 3,5,7,9,11,13,15,17,19-Nonaoxo-docosanoyl-[acp] + 9 CO2 + 9 CoA (R06645, EC 2.3.1.-). Catalysed by minimal PKS ketosynthase (KS/KS alpha): NQ550_10275.
